A KEGG organism pathway
Organism: Enterobacterales bacterium endosymbiont of Anomoneura mori (Prokaryotes > Bacteria > Enterobacteria > unclassified Enterobacterales)
Genes are placed on KEGG's reference pathway by orthology. The organism may not use every step.
Only part of this genome's gene assignments is listed here.

Reaction sequence 1 (genes listed for only part of it)
Step 1: beta-D-Glucose 6-phosphate => D-Glucono-1,5-lactone 6-phosphate. beta-D-Glucose 6-phosphate + NADP+ <=> D-Glucono-1,5-lactone 6-phosphate + NADPH + H+ (R02736, EC 1.1.1.363, 1.1.1.49). Catalysed by glucose-6-phosphate 1-dehydrogenase: zwf (SSAmo_0610). Alternatively: beta-D-Glucose 6-phosphate + NAD+ <=> D-Glucono-1,5-lactone 6-phosphate + NADH + H+ (R10907, EC 1.1.1.363). Catalysed by glucose-6-phosphate 1-dehydrogenase: zwf.
Step 2: D-Glucono-1,5-lactone 6-phosphate => 6-Phospho-D-gluconate. Reaction R02035.
Step 3: 6-Phospho-D-gluconate => D-Ribulose 5-phosphate. 6-Phospho-D-gluconate + NADP+ <=> D-Ribulose 5-phosphate + CO2 + NADPH + H+ (R01528, EC 1.1.1.44). Catalysed by 6-phosphogluconate dehydrogenase: gndA (SSAmo_1530). Alternatively: 6-Phospho-D-gluconate + NAD+ <=> D-Ribulose 5-phosphate + CO2 + NADH + H+ (R10221, EC 1.1.1.343). Catalysed by 6-phosphogluconate dehydrogenase: gndA.
Step 4: D-Ribulose 5-phosphate <=> D-Xylulose 5-phosphate (R01529, EC 5.1.3.1). Catalysed by ribulose-phosphate 3-epimerase: rpe (SSAmo_0170).
Step 5: From the product of step 3: D-Ribulose 5-phosphate <=> D-Ribose 5-phosphate. Reaction R01056.
Step 6: D-Ribose 5-phosphate + D-Xylulose 5-phosphate <=> Sedoheptulose 7-phosphate + D-Glyceraldehyde 3-phosphate. Sedoheptulose 7-phosphate + D-Glyceraldehyde 3-phosphate <=> D-Ribose 5-phosphate + D-Xylulose 5-phosphate (R01641, EC 2.2.1.1). Catalysed by transketolase: tkt (SSAmo_0890).
Step 7: Sedoheptulose 7-phosphate + D-Glyceraldehyde 3-phosphate <=> D-Erythrose 4-phosphate + D-Fructose 6-phosphate. Reaction R08575.
Step 8: D-Erythrose 4-phosphate + D-Xylulose 5-phosphate <=> D-Fructose 6-phosphate + D-Glyceraldehyde 3-phosphate. D-Fructose 6-phosphate + D-Glyceraldehyde 3-phosphate <=> D-Erythrose 4-phosphate + D-Xylulose 5-phosphate (R01067, EC 2.2.1.1). Catalysed by transketolase: tkt.
Step 9: D-Fructose 6-phosphate <=> alpha-D-Glucose 6-phosphate. Reaction R13199.
Step 10: alpha-D-Glucose 6-phosphate <=> beta-D-Glucose 6-phosphate. Reaction R02739.

Reaction sequence 2 (genes listed for only part of it)
Step 1: D-Ribulose 5-phosphate + Formaldehyde <=> D-arabino-Hex-3-ulose 6-phosphate. Reaction R05338.
Step 2: D-arabino-Hex-3-ulose 6-phosphate <=> D-Fructose 6-phosphate. Reaction R05339.
Step 3: D-Fructose 6-phosphate => D-Fructose 1,6-bisphosphate. ATP + D-Fructose 6-phosphate <=> ADP + D-Fructose 1,6-bisphosphate (R00756, EC 2.7.1.11). Catalysed by 6-phosphofructokinase 1: pfkA (SSAmo_1880).
Step 4: D-Fructose 1,6-bisphosphate <=> D-Glyceraldehyde 3-phosphate. D-Fructose 1,6-bisphosphate <=> Glycerone phosphate + D-Glyceraldehyde 3-phosphate (R01068, EC 4.1.2.13). Catalysed by fructose-bisphosphate aldolase, class II: fbaA (SSAmo_0900).

This pathway is Pentose phosphate pathway - Enterobacterales bacterium endosymbiont of Anomoneura mori.
KEGG pathway ebo00030
Class: Metabolism > Carbohydrate metabolism

The pentose phosphate pathway is a process of glucose turnover that produces NADPH as reducing equivalents and pentoses as essential parts of nucleotides. There are two different phases in the pathway. One is irreversible oxidative phase in which glucose-6P is converted to ribulose-5P by oxidative decarboxylation, and NADPH is generated. The other is reversible non-oxidative phase in which phosphorylated sugars are interconverted to generate xylulose-5P, ribulose-5P, and ribose-5P. Phosphoribosyl pyrophosphate (PRPP) formed from ribose-5P is an activated compound used in the biosynthesis of histidine and purine/pyrimidine nucleotides. This pathway map also shows the Entner-Doudoroff pathway where 6-P-gluconate is dehydrated and then cleaved into pyruvate and glyceraldehyde-3P.
